Rubisco shunt in Brachypodium distachyon

Organism: Brachypodium distachyon. PlantSEED functional roles with their genes and reactions; genes were assigned by protein similarity to curated Arabidopsis enzymes.

Pyruvate kinase (EC 2.7.1.40)
  genes: Bradi3g33930.1, Bradi2g45620.1, Bradi4g22230.1, Bradi4g42810.1, Bradi1g12750.1, Bradi1g55500.1, Bradi2g10530.1, Bradi1g63710.1, Bradi5g26140.1
  ATP + Pyruvate <=> ADP + Phosphoenolpyruvate + H+
Enolase (EC 4.2.1.11)
  genes: Bradi1g67090.1, Bradi1g51540.1, Bradi3g22550.2, Bradi1g68080.2, Bradi4g29250.1
  2-Phospho-D-glycerate <=> H2O + Phosphoenolpyruvate
Protein CP12, regulation of Calvin cycle via association/dissociation of PRK/CP12/GAPDH complex
  genes: Bradi1g64540.3, Bradi2g11550.1
  NADP + Phosphate + Glyceraldehyde3-phosphate <=> NADPH + H+ + 1,3-Bisphospho-D-glycerate
  ATP + D-Ribulose5-phosphate <=> ADP + H+ + D-Ribulose 1,5-bisphosphate
2,3-bisphosphoglycerate-dependent phosphoglycerate mutase (EC 5.4.2.11)
  genes: Bradi1g45420.1, Bradi3g59050.1
  2-Phospho-D-glycerate <=> 3-Phosphoglycerate
2,3-bisphosphoglycerate-independent phosphoglycerate mutase (EC 5.4.2.12)
  genes: Bradi4g05830.1, Bradi1g63510.2, Bradi2g53340.3
  2-Phospho-D-glycerate <=> 3-Phosphoglycerate
Ribulose bisphosphate carboxylase large chain (EC 4.1.1.39)
  genes: Bradi3g27325.1, Bradi2g13087.1, Bradi2g20990.1, Bradi5g05663.1, Bradi1g39206.1, Bradi3g27278.2, Bradi1g55505.1
  O2 + D-Ribulose 1,5-bisphosphate => 2 H+ + 3-Phosphoglycerate + 2-Phosphoglycolate
  H2O + CO2 + D-Ribulose 1,5-bisphosphate <=> 2 H+ + 2 3-Phosphoglycerate
Ribulose bisphosphate carboxylase small chain (EC 4.1.1.39)
  genes: Bradi4g08500.1, Bradi3g26391.1, Bradi3g26385.1, Bradi5g04080.1, Bradi4g08800.1
  O2 + D-Ribulose 1,5-bisphosphate => 2 H+ + 3-Phosphoglycerate + 2-Phosphoglycolate
  H2O + CO2 + D-Ribulose 1,5-bisphosphate <=> 2 H+ + 2 3-Phosphoglycerate
Transketolase (EC 2.2.1.1)
  genes: Bradi5g07190.1, Bradi1g51670.1
  Glyceraldehyde3-phosphate + beta-D-Fructose 6-phosphate <=> D-Xylulose5-phosphate + D-Erythrose4-phosphate
  Glyceraldehyde3-phosphate + Sedoheptulose7-phosphate <=> ribose-5-phosphate + D-Xylulose5-phosphate
Ribose 5-phosphate isomerase A (EC 5.3.1.6)
  genes: Bradi5g05070.1, Bradi1g55740.1
  ribose-5-phosphate <=> D-Ribulose5-phosphate
Phosphoribulokinase (EC 2.7.1.19)
  genes: Bradi3g52400.1
  ATP + D-Ribulose5-phosphate <=> ADP + H+ + D-Ribulose 1,5-bisphosphate
Transaldolase (EC 2.2.1.2)
  genes: Bradi3g16927.1, Bradi2g59370.1
  Glyceraldehyde3-phosphate + Sedoheptulose7-phosphate <=> D-Erythrose4-phosphate + beta-D-Fructose 6-phosphate
Ribulose-phosphate 3-epimerase (EC 5.1.3.1)
  genes: Bradi4g34610.1, Bradi1g73770.1
  D-Ribulose5-phosphate <=> D-Xylulose5-phosphate

Class: Central Carbon

MetaCyc pathways covered: Rubisco shunt